O-Antigen repeat unit biosynthesis - Pluralibacter gergoviae
KEGG pathway pge00542
Organism: Pluralibacter gergoviae (Prokaryotes > Bacteria > Enterobacteria > Pluralibacter)
The steps and any description are KEGG's general ones. This genome's genes are matched to them by orthology.
Class: Metabolism > Glycan biosynthesis and metabolism

Genes
LG71_04905: undecaprenyl-phosphate alpha-N-acetylglucosaminyl 1-phosphate transferase [K02851; EC 2.7.8.33, 2.7.8.35]
LG71_13035: mannosyltransferase [K12993; EC 2.4.1.371, 2.4.1.-]
